Phospholipid metabolism in Brachybacterium avium

Class: Lipid metabolism. Proteins placed by automatic annotation (unreviewed entries).

Other members. Genes: pgsA (CFK39_13230, A0A220UF31), CFK39_13530 (A0A220UFC8)
